# Protein biosynthesis > ribosome biogenesis > small ribosomal subunit (SSU) > SSU processome > pre-40S ribosomal subunit nuclear assembly

Organism: Actinidia chinensis
Source: MapMan bin assignment (PLAZA 5.0)

Protein biosynthesis > ribosome biogenesis > small ribosomal subunit (SSU) > SSU processome > pre-40S ribosomal subunit nuclear assembly > MPP10 module (5):
- Actinidia17608
- Actinidia19106
- Actinidia19105
- Actinidia06268
- Actinidia26272

Protein biosynthesis > ribosome biogenesis > small ribosomal subunit (SSU) > SSU processome > pre-40S ribosomal subunit nuclear assembly > assembly factor (UTP7) (3):
- Actinidia13190
- Actinidia22298
- Actinidia36730

Protein biosynthesis > ribosome biogenesis > small ribosomal subunit (SSU) > SSU processome > pre-40S ribosomal subunit nuclear assembly > assembly factor (UTP14) (1):
Actinidia26752

Protein biosynthesis > ribosome biogenesis > small ribosomal subunit (SSU) > SSU processome > pre-40S ribosomal subunit nuclear assembly > assembly factor (NOC4) (2):
- Actinidia17993
- Actinidia20577

Protein biosynthesis > ribosome biogenesis > small ribosomal subunit (SSU) > SSU processome > pre-40S ribosomal subunit nuclear assembly > assembly factor (SWA3/RH36) (1):
- Actinidia12759

Protein biosynthesis > ribosome biogenesis > small ribosomal subunit (SSU) > SSU processome > pre-40S ribosomal subunit nuclear assembly > assembly factor (FAP7) (1):
Actinidia03746

Protein biosynthesis > ribosome biogenesis > small ribosomal subunit (SSU) > SSU processome > pre-40S ribosomal subunit nuclear assembly > UtpA module (6):
- Actinidia00706
- Actinidia10210
- Actinidia13607
- Actinidia19301
- Actinidia19302
- Actinidia24289

Protein biosynthesis > ribosome biogenesis > small ribosomal subunit (SSU) > SSU processome > pre-40S ribosomal subunit nuclear assembly > UtpB module (7):
- Actinidia26652
- Actinidia15803
- Actinidia08754
- Actinidia11859
- Actinidia21157
- Actinidia24938
- Actinidia01772

Protein biosynthesis > ribosome biogenesis > small ribosomal subunit (SSU) > SSU processome > pre-40S ribosomal subunit nuclear assembly > UtpC module (3):
- Actinidia18107
- Actinidia36292
- Actinidia36563

Protein biosynthesis > ribosome biogenesis > small ribosomal subunit (SSU) > SSU processome > pre-40S ribosomal subunit nuclear assembly > assembly factor (ENP1) (3):
Actinidia13653, Actinidia14919, Actinidia37054

Protein biosynthesis > ribosome biogenesis > small ribosomal subunit (SSU) > SSU processome > pre-40S ribosomal subunit nuclear assembly > assembly factor (UTP2/NOP14) (5):
- Actinidia04685
- Actinidia04686
- Actinidia04727
- Actinidia19906
- Actinidia31976

Protein biosynthesis > ribosome biogenesis > small ribosomal subunit (SSU) > SSU processome > pre-40S ribosomal subunit nuclear assembly > assembly factor (Sof1) (2):
- Actinidia11004
- Actinidia11101

Protein biosynthesis > ribosome biogenesis > small ribosomal subunit (SSU) > SSU processome > pre-40S ribosomal subunit nuclear assembly > assembly factor (Rrp9/YAO1) (3):
Actinidia13477 Actinidia13478 Actinidia36001

Protein biosynthesis > ribosome biogenesis > small ribosomal subunit (SSU) > SSU processome > pre-40S ribosomal subunit nuclear assembly > assembly factor (RRP5) (2):
Actinidia05786 Actinidia38605

Identifier: 17.1.3.2.1
Parent bin: Protein biosynthesis > ribosome biogenesis > small ribosomal subunit (SSU) > SSU processome
Child terms with annotated genes: Protein biosynthesis > ribosome biogenesis > small ribosomal subunit (SSU) > SSU processome > pre-40S ribosomal subunit nuclear assembly > MPP10 module (5); Protein biosynthesis > ribosome biogenesis > small ribosomal subunit (SSU) > SSU processome > pre-40S ribosomal subunit nuclear assembly > assembly factor (UTP7) (3); Protein biosynthesis > ribosome biogenesis > small ribosomal subunit (SSU) > SSU processome > pre-40S ribosomal subunit nuclear assembly > assembly factor (UTP14) (1); Protein biosynthesis > ribosome biogenesis > small ribosomal subunit (SSU) > SSU processome > pre-40S ribosomal subunit nuclear assembly > assembly factor (NOC4) (2); Protein biosynthesis > ribosome biogenesis > small ribosomal subunit (SSU) > SSU processome > pre-40S ribosomal subunit nuclear assembly > assembly factor (SWA3/RH36) (1); Protein biosynthesis > ribosome biogenesis > small ribosomal subunit (SSU) > SSU processome > pre-40S ribosomal subunit nuclear assembly > assembly factor (FAP7) (1); Protein biosynthesis > ribosome biogenesis > small ribosomal subunit (SSU) > SSU processome > pre-40S ribosomal subunit nuclear assembly > UtpA module (6); Protein biosynthesis > ribosome biogenesis > small ribosomal subunit (SSU) > SSU processome > pre-40S ribosomal subunit nuclear assembly > UtpB module (7); Protein biosynthesis > ribosome biogenesis > small ribosomal subunit (SSU) > SSU processome > pre-40S ribosomal subunit nuclear assembly > UtpC module (3); Protein biosynthesis > ribosome biogenesis > small ribosomal subunit (SSU) > SSU processome > pre-40S ribosomal subunit nuclear assembly > assembly factor (ENP1) (3); Protein biosynthesis > ribosome biogenesis > small ribosomal subunit (SSU) > SSU processome > pre-40S ribosomal subunit nuclear assembly > assembly factor (UTP2/NOP14) (5); Protein biosynthesis > ribosome biogenesis > small ribosomal subunit (SSU) > SSU processome > pre-40S ribosomal subunit nuclear assembly > assembly factor (Sof1) (2); Protein biosynthesis > ribosome biogenesis > small ribosomal subunit (SSU) > SSU processome > pre-40S ribosomal subunit nuclear assembly > assembly factor (Rrp9/YAO1) (3); Protein biosynthesis > ribosome biogenesis > small ribosomal subunit (SSU) > SSU processome > pre-40S ribosomal subunit nuclear assembly > assembly factor (RRP5) (2)
